Organism: Salvia bowleyana
Source: MapMan bin assignment (PLAZA 5.0)

Genes assigned to this bin (2):
- SalBow4G1537
- SalBow1G4423

MapMan bin: External stimuli response > light > UV-B light > transcriptional regulator (HY5)
Identifier: 26.1.3.2
Parent bin: External stimuli response > light > UV-B light
